Organism: Aquilegia oxysepala
Source: MapMan bin assignment (PLAZA 5.0)

Genes assigned to this bin (4):
Aqoxy5G01664 Aqoxy5G03263 Aqoxy7G04038 Aqoxy6G00265

MapMan bin: Chromatin organisation > nucleosome remodeling > SWI/SNF chromatin remodeling complexes > core modules > component SWI3
Identifier: 12.4.1.1.2
Parent bin: Chromatin organisation > nucleosome remodeling > SWI/SNF chromatin remodeling complexes > core modules
